AMP biosynthesis via salvage pathway in Aspergillus parasiticus

Class: Purine metabolism. Proteins placed by automatic annotation (unreviewed entries).

Sub-pathway: AMP from adenine
Step 1 of 1: adenine phosphoribosyltransferase (EC 2.4.2.7). Genes: BDV34DRAFT_214449 (A0A5N6DHT1)
  AMP + diphosphate = 5-phospho-alpha-D-ribose 1-diphosphate + adenine [RHEA:16609]

Sub-pathway: AMP from adenosine
Step 1 of 1: adenosine kinase (EC 2.7.1.20). Genes: BDV34DRAFT_140716 (A0A5N6E0D1)
  adenosine + ATP = AMP + ADP + H(+) [RHEA:20824]
